Organism: Deinococcus arenae. Proteins placed by automatic annotation (unreviewed entries).

Sub-pathway: L-leucine from 3-methyl-2-oxobutanoate
Step 1 of 4: 2-isopropylmalate synthase (EC 2.3.3.13). Genes: leuA (GCM10008956_09000, A0A8H9GKH6)
  3-methyl-2-oxobutanoate + acetyl-CoA + H2O = (2S)-2-isopropylmalate + CoA + H(+) [RHEA:21524]
Step 2 of 4: 3-isopropylmalate dehydratase (EC 4.2.1.33). Genes: leuC1 (GCM10008956_07720, A0A8H9GKR6), leuC2 (GCM10008956_10850, A0A8H9GLX2), leuD2 (GCM10008956_10810, A0A8H9GNE1)
  (2R,3S)-3-isopropylmalate = (2S)-2-isopropylmalate [RHEA:32287]
Step 3 of 4: 3-isopropylmalate dehydrogenase (EC 1.1.1.85). Genes: leuB (GCM10008956_10800, A0A8H9L582)
  (2R,3S)-3-isopropylmalate + NAD(+) = 4-methyl-2-oxopentanoate + CO2 + NADH [RHEA:32271]
Step 4 of 4: branched-chain-amino-acid transaminase (EC 2.6.1.42). Genes: GCM10008956_00330 (A0A8H9GHY9)
  L-valine + 2-oxoglutarate = 3-methyl-2-oxobutanoate + L-glutamate [RHEA:24813]
  L-leucine + 2-oxoglutarate = 4-methyl-2-oxopentanoate + L-glutamate [RHEA:18321]
  L-isoleucine + 2-oxoglutarate = (S)-3-methyl-2-oxopentanoate + L-glutamate [RHEA:24801]

Pathway: L-leucine biosynthesis (amino-acid biosynthesis) in Deinococcus arenae.
